Secondary metabolism > terpenoids > methylerythritol phosphate (MEP) pathway > 1-deoxy-d-xylulose 5-phosphate import > D-xylulose kinase
Cenchrus purpureus, MapMan bin assignment (PLAZA 5.0)

Identifier: 9.1.2.1.1
Parent bin: Secondary metabolism > terpenoids > methylerythritol phosphate (MEP) pathway > 1-deoxy-d-xylulose 5-phosphate import

Genes assigned to this bin (6):
GWHGAORA064457, GWHGAORA034404, GWHGAORA049733, GWHGAORA014744, GWHGAORA034474, GWHGAORA006142
